Thiamine diphosphate biosynthesis in Prunella himalayana

Class: Cofactor biosynthesis. Proteins placed by automatic annotation (unreviewed entries).

Sub-pathway: thiamine diphosphate from thiamine
Step 1 of 1. Genes: Tpk1 (PRUHIM_R06993, A0A7K5QY96)
  thiamine + UTP = thiamine diphosphate + UMP + H(+) [RHEA:79423]
